Organism: Arenimonas oryziterrae DSM 21050 = YC6267. Proteins placed by automatic annotation (unreviewed entries).

Sub-pathway: menaquinol from 1,4-dihydroxy-2-naphthoate
Step 2 of 2: demethylmenaquinone methyltransferase (EC 2.1.1.163); 2-methoxy-6-polyprenyl-1,4-benzoquinol methylase (EC 2.1.1.201). Genes: ubiE (N789_06350, A0A091AX77)
  a 2-demethylmenaquinol + S-adenosyl-L-methionine = a menaquinol + S-adenosyl-L-homocysteine + H(+) [RHEA:42640]
  a 2-methoxy-6-(all-trans-polyprenyl)benzene-1,4-diol + S-adenosyl-L-methionine = a 5-methoxy-2-methyl-3-(all-trans-polyprenyl)benzene-1,4-diol + S-adenosyl-L-homocysteine + H(+) [RHEA:28286]

Pathway: menaquinone biosynthesis (quinol/quinone metabolism) in Arenimonas oryziterrae DSM 21050 = YC6267.
